MapMan bin: RNA biosynthesis > DNA-dependent RNA polymerase (Pol) complexes > Pol V catalytic components
Species: Capsicum annuum
Database: MapMan bin assignment (PLAZA 5.0)
Identifier: 15.1.5
Parent bin: RNA biosynthesis > DNA-dependent RNA polymerase (Pol) complexes
Child terms with annotated genes: RNA biosynthesis > DNA-dependent RNA polymerase (Pol) complexes > Pol V catalytic components > subunit 1 (1); RNA biosynthesis > DNA-dependent RNA polymerase (Pol) complexes > Pol V catalytic components > subunit 2 (2)

RNA biosynthesis > DNA-dependent RNA polymerase (Pol) complexes > Pol V catalytic components > subunit 1 (1):
CAN.G1045.38

RNA biosynthesis > DNA-dependent RNA polymerase (Pol) complexes > Pol V catalytic components > subunit 2 (2):
- CAN.G1269.4
- CAN.G352.64
